AGORA2 Bacteroides uniformis ERR2230139: Phenylalanine metabolism
Organism: Bacteroides uniformis ERR2230139
12 reactions and 11 genes.

reaction | equation | compartment | EC | gene rule | PMID
3-deoxy-D-arabino-heptulosonate 7-phosphate synthetase | D-Erythrose 4-phosphate + Water + Phosphoenolpyruvate -> 2-Dehydro-3-deoxy-D-arabino-heptonate 7-phosphate + hydrogenphosphate | cytosol | 4.1.2.15 | unknown gene and ERR2230139.contigs.RAST.CDS.2007 and unknown gene | -
3-dehydroquinate synthase | 2-Dehydro-3-deoxy-D-arabino-heptonate 7-phosphate -> 3-Dehydroquinate + hydrogenphosphate | cytosol | 4.2.3.4 | ERR2230139.contigs.RAST.CDS.235 | -
3-dehydroquinate dehydratase, irreversible | 3-Dehydroquinate -> 3-Dehydroshikimate + Water | cytosol | 4.2.1.10 | ERR2230139.contigs.RAST.CDS.3820 | -
shikimate dehydrogenase | 3-Dehydroshikimate + proton + Nicotinamide adenine dinucleotide phosphate - reduced <-> Nicotinamide adenine dinucleotide phosphate + Shikimate | cytosol | 1.1.1.25 | ERR2230139.contigs.RAST.CDS.2919 | -
shikimate kinase | ATP + Shikimate -> ADP + proton + Shikimate 5-phosphate | cytosol | 2.7.1.71 | ERR2230139.contigs.RAST.CDS.2399 | -
3-phosphoshikimate 1-carboxyvinyltransferase | Phosphoenolpyruvate + Shikimate 5-phosphate <-> 5-O-(1-Carboxyvinyl)-3-phosphoshikimate + hydrogenphosphate | cytosol | 2.5.1.19 | ERR2230139.contigs.RAST.CDS.2040 | -
chorismate synthase | 5-O-(1-Carboxyvinyl)-3-phosphoshikimate -> chorismate + hydrogenphosphate | cytosol | 4.2.3.5 | ERR2230139.contigs.RAST.CDS.3476 | -
L-arogenate:2-oxoglutarate aminotransferase | L-Arogenate + Oxaloacetate <-> L-aspartate + Prephenate | cytosol | 2.6.1.57 | ERR2230139.contigs.RAST.CDS.2008 or ERR2230139.contigs.RAST.CDS.2370 | -
prephenate dehydratase | proton + Prephenate -> Carbon dioxide + Water + keto-phenylpyruvate | cytosol | 4.2.1.51 | ERR2230139.contigs.RAST.CDS.2009 | -
indolepyruvate ferredoxin oxidoreductase (phenylpyvurate) | Coenzyme A + Oxidized ferredoxin + proton + keto-phenylpyruvate <-> Carbon dioxide + Reduced ferredoxin + phenylacetyl-CoA(4-) | cytosol | 1.2.7.8 | - | -
phenylacetate-CoA ligase | ATP + Coenzyme A + phenylacetate <-> AMP + phenylacetyl-CoA(4-) + Diphosphate | cytosol | 6.2.1.30 | - | -
Phenylalanine Transaminase | 2-Oxoglutarate + L-phenylalanine <-> L-glutamate + keto-phenylpyruvate | cytosol | 2.6.1.1, 2.6.1.42, 2.6.1.5, 2.6.1.57, 2.6.1.58, 2.6.1.9 | ERR2230139.contigs.RAST.CDS.2008 or (ERR2230139.contigs.RAST.CDS.3146 and ERR2230139.contigs.RAST.CDS.2370) | -

Genes: ERR2230139.contigs.RAST.CDS.3476, ERR2230139.contigs.RAST.CDS.2007, ERR2230139.contigs.RAST.CDS.235, ERR2230139.contigs.RAST.CDS.3820, ERR2230139.contigs.RAST.CDS.2008, ERR2230139.contigs.RAST.CDS.2370, ERR2230139.contigs.RAST.CDS.3146, ERR2230139.contigs.RAST.CDS.2009, ERR2230139.contigs.RAST.CDS.2040, ERR2230139.contigs.RAST.CDS.2919, ERR2230139.contigs.RAST.CDS.2399